# Carbohydrate metabolism > plastidial glycolysis > ATP-dependent phosphofructokinase

Organism: Olea europaea
Source: MapMan bin assignment (PLAZA 5.0)

Genes assigned to this bin (1):
- Oeu000867.2

Identifier: 3.12.1
Parent bin: Carbohydrate metabolism > plastidial glycolysis
